Pathway: Histidine metabolism - Streptomyces globosus
KEGG pathway sgz00340
Organism: Streptomyces globosus (Prokaryotes > Bacteria > Actinomycetota > Streptomyces)
Projected from a reference pathway through KEGG orthologs, so not all of it need apply to this organism.
Class: Metabolism > Amino acid metabolism

Histidine biosynthesis, PRPP => histidine (module M00026, complete in this genome)
Step 1: 5-Phospho-alpha-D-ribose 1-diphosphate <=> 1-(5-Phospho-D-ribosyl)-ATP. 1-(5-Phospho-D-ribosyl)-ATP + Diphosphate <=> ATP + 5-Phospho-alpha-D-ribose 1-diphosphate (R01071, EC 2.4.2.17). Catalysed by ATP phosphoribosyltransferase: C0216_20585.
Step 2: 1-(5-Phospho-D-ribosyl)-ATP => Phosphoribosyl-AMP. 1-(5-Phospho-D-ribosyl)-ATP + H2O <=> Phosphoribosyl-AMP + Diphosphate (R04035, EC 3.6.1.31). Catalysed by phosphoribosyl-ATP pyrophosphohydrolase: C0216_20590.
Step 3: Phosphoribosyl-AMP => 5-(5-Phospho-D-ribosylaminoformimino)-1-(5-phosphoribosyl)-imidazole-4-carboxamide. Phosphoribosyl-AMP + H2O <=> 5-(5-Phospho-D-ribosylaminoformimino)-1-(5-phosphoribosyl)-imidazole-4-carboxamide (R04037, EC 3.5.4.19). Catalysed by phosphoribosyl-AMP cyclohydrolase: C0216_23265.
Step 4: 5-(5-Phospho-D-ribosylaminoformimino)-1-(5-phosphoribosyl)-imidazole-4-carboxamide <=> N-(5'-Phospho-D-1'-ribulosylformimino)-5-amino-1-(5''-phospho-D-ribosyl)-4-imidazolecarboxamide (R04640, EC 5.3.1.16). Catalysed by phosphoribosyl isomerase A: C0216_23285.
Step 5: N-(5'-Phospho-D-1'-ribulosylformimino)-5-amino-1-(5''-phospho-D-ribosyl)-4-imidazolecarboxamide => D-erythro-1-(Imidazol-4-yl)glycerol 3-phosphate. N-(5'-Phospho-D-1'-ribulosylformimino)-5-amino-1-(5''-phospho-D-ribosyl)-4-imidazolecarboxamide + L-Glutamine <=> D-erythro-1-(Imidazol-4-yl)glycerol 3-phosphate + 1-(5'-Phosphoribosyl)-5-amino-4-imidazolecarboxamide + L-Glutamate (R04558, EC 4.3.2.10). Catalysed by imidazole glycerol-phosphate synthase subunit HisF: C0216_23275; imidazole glycerol-phosphate synthase subunit HisH: C0216_23290.
Step 6: D-erythro-1-(Imidazol-4-yl)glycerol 3-phosphate => 3-(Imidazol-4-yl)-2-oxopropyl phosphate. D-erythro-1-(Imidazol-4-yl)glycerol 3-phosphate <=> 3-(Imidazol-4-yl)-2-oxopropyl phosphate + H2O (R03457, EC 4.2.1.19). Catalysed by imidazoleglycerol-phosphate dehydratase: C0216_23295.
Step 7: 3-(Imidazol-4-yl)-2-oxopropyl phosphate <=> L-Histidinol phosphate. L-Histidinol phosphate + 2-Oxoglutarate <=> 3-(Imidazol-4-yl)-2-oxopropyl phosphate + L-Glutamate (R03243, EC 2.6.1.9). Catalysed by histidinol-phosphate aminotransferase: C0216_22550, C0216_23300, hisC (C0216_30255).
Step 8: L-Histidinol phosphate => L-Histidinol. L-Histidinol phosphate + H2O <=> L-Histidinol + Orthophosphate (R03013, EC 3.1.3.15). Catalysed by histidinol-phosphatase: hisN (C0216_04965).
Step 9: L-Histidinol => L-Histidinal. L-Histidinol + NAD+ <=> L-Histidinal + NADH + H+ (R03012, EC 1.1.1.23). Catalysed by histidinol dehydrogenase: hisD (C0216_23305).
Step 10: L-Histidinal => L-Histidine. L-Histidinal + H2O + NAD+ <=> L-Histidine + NADH + H+ (R01163, EC 1.1.1.23). Catalysed by histidinol dehydrogenase: hisD.

Ergothioneine biosynthesis, bacteria, histidine => ergothioneine (module M01062, partly present)
Step 1: L-Glutamate + L-Cysteine => gamma-L-Glutamyl-L-cysteine. ATP + L-Glutamate + L-Cysteine <=> ADP + Orthophosphate + gamma-L-Glutamyl-L-cysteine (R00894, EC 6.3.2.2). Catalysed by glutamate---cysteine ligase: C0216_12625.
Step 2: New starting compound: L-Histidine => Hercynine. L-Histidine + 3 S-Adenosyl-L-methionine + H+ <=> Hercynine + 3 S-Adenosyl-L-homocysteine (R01169, EC 2.1.1.44). Catalysed by L-histidine Nalpha-methyltransferase: egtD (C0216_12610).
Step 3: gamma-L-Glutamyl-L-cysteine + Hercynine => gamma-L-Glutamyl-S-(hercyn-2-yl)-L-cysteine S-oxide. Hercynine + gamma-L-Glutamyl-L-cysteine + Oxygen <=> gamma-L-Glutamyl-S-(hercyn-2-yl)-L-cysteine S-oxide + H2O (R11013, EC 1.14.99.50). Catalysed by gamma-glutamyl hercynylcysteine S-oxide synthase: C0216_12620.
Step 4: gamma-L-Glutamyl-S-(hercyn-2-yl)-L-cysteine S-oxide => S-(Hercyn-2-yl)-L-cysteine S-oxide. gamma-L-Glutamyl-S-(hercyn-2-yl)-L-cysteine S-oxide + H2O <=> S-(Hercyn-2-yl)-L-cysteine S-oxide + L-Glutamate (R11021, EC 3.5.1.118). Catalysed by gamma-glutamyl hercynylcysteine S-oxide hydrolase: egtC (C0216_12615).
Step 5: S-(Hercyn-2-yl)-L-cysteine S-oxide => Ergothioneine. Reaction R11023. No gene is listed for this step.

Histidine degradation, histidine => N-formiminoglutamate => glutamate (module M00045, partly present)
Step 1: L-Histidine => Urocanate. L-Histidine <=> Urocanate + Ammonia (R01168, EC 4.3.1.3). Catalysed by histidine ammonia-lyase: hutH (C0216_03860).
Step 2: Urocanate => 4-Imidazolone-5-propanoate. 4-Imidazolone-5-propanoate <=> Urocanate + H2O (R02914, EC 4.2.1.49). Catalysed by urocanate hydratase: C0216_27250.
Step 3: 4-Imidazolone-5-propanoate => N-Formimino-L-glutamate. 4-Imidazolone-5-propanoate + H2O <=> N-Formimino-L-glutamate (R02288, EC 3.5.2.7). Catalysed by imidazolonepropionase: C0216_27235.
Step 4: N-Formimino-L-glutamate => N-Formyl-L-glutamate. Reaction R02286. No gene is listed for this step.
Step 5: N-Formyl-L-glutamate => L-Glutamate. Reaction R00525. No gene is listed for this step.

Further reactions
  Imidazole-4-acetaldehyde => Imidazole-4-acetate. Imidazole-4-acetaldehyde + NAD+ + H2O <=> Imidazole-4-acetate + NADH + H+ (R04065, EC 1.2.1.3). Catalysed by aldehyde dehydrogenase (NAD+): C0216_01695, C0216_03710, C0216_21910, C0216_24585.

Modules complete in this genome
  Histidine biosynthesis, PRPP => histidine (M00026)
